Regulon: PGSC0003DMG400014311 targets
Species: Solanum tuberosum
Database: PlantRegMap
Method: promoter motif matches that lie in conserved elements or pass the FunTFBS conservation filter

Targets with a functional binding site (FunTFBS) (19):
PGSC0003DMG400007951 PGSC0003DMG400038648 PGSC0003DMG400002889 PGSC0003DMG400013666 PGSC0003DMG400043152 PGSC0003DMG400023931 PGSC0003DMG400020571 PGSC0003DMG400016709 PGSC0003DMG400003248 PGSC0003DMG400035956 PGSC0003DMG400000010 PGSC0003DMG400004584 PGSC0003DMG400008402 PGSC0003DMG400026216 PGSC0003DMG400036223 PGSC0003DMG400044509 PGSC0003DMG400018809 PGSC0003DMG400004062 PGSC0003DMG400034440

Targets with a motif in a conserved element (56):
PGSC0003DMG400016363 PGSC0003DMG402023772 PGSC0003DMG400014120 PGSC0003DMG400026193 PGSC0003DMG400000360 PGSC0003DMG400004256 PGSC0003DMG400021758 PGSC0003DMG400005332 PGSC0003DMG400004701 PGSC0003DMG400041136 PGSC0003DMG400029335 PGSC0003DMG400019116 PGSC0003DMG400012496 PGSC0003DMG400008417 PGSC0003DMG402030493 PGSC0003DMG400008853 PGSC0003DMG400015874 PGSC0003DMG400042313 PGSC0003DMG400035564 PGSC0003DMG400016844 PGSC0003DMG402026834 PGSC0003DMG400014323 PGSC0003DMG400046993 PGSC0003DMG401026834 PGSC0003DMG400013523
PGSC0003DMG401000629 PGSC0003DMG400022550 PGSC0003DMG401016322 PGSC0003DMG401017622 PGSC0003DMG400004996 PGSC0003DMG400005971 PGSC0003DMG400011089 PGSC0003DMG400011248 PGSC0003DMG400019193 PGSC0003DMG401004242 PGSC0003DMG400014220 PGSC0003DMG400003140 PGSC0003DMG400026597 PGSC0003DMG400014490 PGSC0003DMG400003727 PGSC0003DMG400001348 PGSC0003DMG400030954 PGSC0003DMG400018307 PGSC0003DMG400023876 PGSC0003DMG400014907 PGSC0003DMG400030425 PGSC0003DMG400014429 PGSC0003DMG400009458 PGSC0003DMG400001215 PGSC0003DMG400031780
PGSC0003DMG401017657 PGSC0003DMG400009960 PGSC0003DMG400021602 PGSC0003DMG400011234 PGSC0003DMG400006444 PGSC0003DMG401026306
